Type VI secretion system in Dickeya dadantii 3937

Genome GCF_000147055.1 (Gammaproteobacteria); 16 of 25 orthologous groups present.

- TssA, Type VI secretion system cap component TssA/VasJ/EvfE, contains ImpA_N domain (COG3515): DDA3937_RS07075 (WP_033112263.1, 479 aa), DDA3937_RS07085 (WP_013317152.1, 477 aa)
- TssB, Type VI secretion system sheath component TssB/VipA/Hcp2 (COG3516): DDA3937_RS07015 (WP_013317138.1, 167 aa)
- TssC, Type VI secretion system sheath component TssC/VipB (COG3517): DDA3937_RS07020 (WP_013317139.1, 492 aa)
- TssD, Type VI secretion system tube protein TssD/Hcp (COG3157): DDA3937_RS04110 (WP_013316545.1, 172 aa), DDA3937_RS04430 (WP_013316608.1, 159 aa), DDA3937_RS06945 (WP_013317120.1, 172 aa), DDA3937_RS11725 (WP_013318140.1, 159 aa), DDA3937_RS13770 (WP_013318572.1, 172 aa), DDA3937_RS22490 (WP_013319633.1, 159 aa)
- TssE, Type VI secretion system baseplate component TssE (COG3518): DDA3937_RS07025 (WP_013317140.1, 143 aa)
- TssF, Type VI secretion system baseplate component TssF/VasA (COG3519): DDA3937_RS07030 (WP_013317141.1, 588 aa)
- TssG, Type VI secretion system baseplate component TssG (COG3520): DDA3937_RS07035 (WP_013317142.1, 337 aa)
- TssI, Type VI secretion system spike component VgrG/TssI (COG3501): DDA3937_RS04105 (WP_013316544.1, 617 aa), DDA3937_RS06950 (WP_013317121.1, 678 aa), DDA3937_RS13765 (WP_013318571.1, 617 aa)
- TssJ, Type VI secretion system outer membrane lipoprotein TssJ/VasD/EvfM/SciN (COG3521): DDA3937_RS07045 (WP_013317144.1, 178 aa)
- TssK, Type VI secretion system baseplate component TssK/ImpJ/VasE (COG3522): DDA3937_RS07050 (WP_013317145.1, 445 aa)
- TssL, Type VI secretion system membrane component TssL/VasF/DotU (COG3455): DDA3937_RS07055 (WP_013317146.1, 258 aa)
- TssM, Type VI secretion system membrane component TssM/ImcF/VasK (COG3523): DDA3937_RS07080 (WP_013317151.1, 1165 aa)
- Fha1, Type VI secretion system component, contains N-terminal FHA domain (COG3456): DDA3937_RS07040 (WP_033111721.1, 404 aa)
- PAAR, Type VI secretion system tip component, contains N-terminal Pro-Ala-Ala-Arg (PAAR) domain (COG4104): DDA3937_RS04095 (WP_013316542.1, 1434 aa), DDA3937_RS06955 (WP_013317122.1, 456 aa), DDA3937_RS13755 (WP_013318569.1, 1436 aa), DDA3937_RS17665 (WP_033112066.1, 99 aa)
- TagO, Type VI secretion system-associated protein TagO/VasI/EvfG (COG6040): DDA3937_RS07070 (WP_033111722.1, 187 aa)
- VasL, Type VI secretion system-associated protein VasL/EvfB (COG6041): DDA3937_RS07085 (WP_013317152.1, 477 aa)
Not found in this genome: TssN (COG6047), TssO (COG6048), TagF (COG3913), TagJ (COG4455), Tai4 (COG6045), Tsi6 (COG6042), Tsi6 (COG6043), TsiV (COG6046), Tae4 (COG6044)
